Citric Acid Cycle in Collimonas pratensis Ter91
Subsystem of EMBL GEMs Collimonas pratensis Ter91, a genome-scale metabolic model of Collimonas pratensis Ter91. It holds 12 reactions and 15 genes.
The model file names no subsystems; reactions are grouped by the subsystem or pathway that their identifiers have in BiGG, VMH, KEGG or MetaCyc, so a group may be only a fragment of its pathway.

- CoA + S Succinyldihydrolipoamide => Succinyl-CoA + Dihydrolipoamide in the cytosol. Oxoglutarate dehydrogenase (dihydrolipoamide S-succinyltransferase) (EC 2.3.1.61), encoded by WP_061940005.1.
- ATP + CoA + Succinate <=> ADP + Phosphate + Succinyl-CoA in the cytosol. Succinyl-CoA synthetase (ADP-forming) (EC 6.2.1.5), encoded by WP_061943920.1 and WP_061943923.1.
- Fumarate + H2O <=> L-Malate in the cytosol. Fumarase (EC 4.2.1.2), encoded by WP_061942595.1 or WP_061946414.1.
- L-Malate + NAD+ <=> H+ + NADH + Oxaloacetate in the cytosol. Malate dehydrogenase (EC 1.1.1.37), encoded by WP_061939993.1.
- Acetyl-CoA + H2O + Oxaloacetate => Citrate + CoA + H+ in the cytosol. Citrate synthase (EC 2.3.3.3), encoded by WP_061940001.1 or WP_061942530.1.
- Citrate <=> Isocitrate in the cytosol. Aconitase (EC 4.2.1.3), encoded by WP_061939987.1.
- Cis-Aconitate + H2O <=> Isocitrate in the cytosol. Aconitase (half-reaction B, Isocitrate hydro-lyase) (EC 4.2.1.3), encoded by WP_061939987.1.
- Isocitrate + NADP+ <=> 2-Oxoglutarate + CO2 + NADPH in the cytosol. Isocitrate dehydrogenase (NADP) (EC 1.1.1.42), encoded by WP_061938073.1 or WP_061939094.1.
- 2-Oxoglutarate + CoA + NAD+ => CO2 + NADH + Succinyl-CoA in the cytosol. 2-Oxogluterate dehydrogenase (EC 2.3.1.61), encoded by (WP_061940003.1 and WP_061940005.1 and WP_061940007.1) or (WP_061940003.1 and WP_061940005.1 and WP_082793063.1).
- Citrate <=> Cis-Aconitate + H2O in the cytosol. Aconitase (half-reaction A, Citrate hydro-lyase) (EC 4.2.1.3), encoded by WP_061939987.1.
- L-Malate + Ubiquinone-8 => Oxaloacetate + Ubiquinol-8 in the cytosol. Malate dehydrogenase (ubiquinone 8 as acceptor), encoded by WP_061940694.1.
- L-Malate + Menaquinone 8 => Menaquinol 8 + Oxaloacetate in the cytosol. Malate dehydrogenase (menaquinone 8 as acceptor), encoded by WP_061940694.1.